# cGMP-PKG signaling pathway - Rhinopithecus bieti (black snub-nosed monkey)
KEGG pathway rbb04022
Organism: Rhinopithecus bieti (black snub-nosed monkey) (Eukaryotes > Animals > Mammals > Primates)
The steps and any description are KEGG's general ones. This genome's genes are matched to them by orthology.
Class: Environmental Information Processing > Signal transduction

Cyclic GMP (cGMP) is the intracellular second messenger that mediates the action of nitric oxide (NO) and natriuretic peptides (NPs), regulating a broad array of physiologic processes. The elevated intracellular cGMP level exerts its physiological action through two forms of cGMP-dependent protein kinase (PKG), cGMP-regulated phosphodiesterases (PDE2, PDE3) and cGMP-gated cation channels, among which PKGs might be the primary mediator. PKG1 isoform-specific activation of established substrates leads to reduction of cytosolic calcium concentration and/or decrease in the sensitivity of myofilaments to Ca2+ (Ca2+-desensitization), resulting in smooth muscle relaxation. In cardiac myocyte, PKG directly phosphorylates a member of the transient potential receptor canonical channel family, TRPC6, suppressing this nonselective ion channel's Ca2+ conductance, G-alpha-q agonist-induced NFAT activation, and myocyte hypertrophic responses. PKG also opens mitochondrial ATP-sensitive K+ (mitoKATP) channels and subsequent release of ROS triggers cardioprotection.

Interactions and regulation (reference wiring, genes placed by orthology)
* Key: -> activation, -| inhibition, => induced expression, =| repressed expression, --- binding, -+- dissociation, ..> indirect effect, -/- lost interaction, ... state change.
* AGTR1 group (AGTR1, EDNRA, EDNRB, ADRA1A, ADRA1B, ADRA1D, ADRA2A, ADRA2B, 108525445 [ADRA2C]) -> GNAQ/GNA11; GNA12/GNA13
* AGTR1 group -> TRPC6 (indirect effect)
* GNAQ/GNA11 -> PLCB2 group (PLCB2, PLCB1, PLCB4, PLCB3)
* PLCB2 group -> D-myo-Inositol 1,4,5-trisphosphate
* D-myo-Inositol 1,4,5-trisphosphate -> ITPR1/ITPR2/ITPR3
* GNA12/GNA13 -> RHOA (indirect effect)
* RHOA -> ROCK1/ROCK2
* ROCK1/ROCK2 -| PPP1CC group (PPP1CC, PPP1CA, PPP1CB, PPP1R12A) (phosphorylation)
* PPP1CC group -| MYL9 (phosphorylation)
* PPP3CB group (PPP3CB, PPP3CC, PPP3R2, 108542795 [PPP3C]) -> NFATC1 group (NFATC1, NFATC2, NFATC3, NFATC4) (dephosphorylation)
* NFATC1 group --- MEF2A group (MEF2A, MEF2B, MEF2C, MEF2D); the complex of GATA4 + SRF
* NFATC1 group => MYH6/108523551 [MYH6_7]; NPPB; TRPC6
* Calcium cation -> CALM2 group (CALM2, CALML4, CALML3, CALML5, CALM3, CALM1, CALML6, 108533995 [CALM])
* CALM2 group -> MYLK4 group (MYLK4, MYLK, MYLK2, MYLK3)
* MYLK4 group -> MYL9 (phosphorylation)
* NPPA -> NPR1
* NPR1 -> 3',5'-Cyclic GMP
* 3',5'-Cyclic GMP -> PRKG2; CNGA1/CNGB1; PDE2A
* 3',5'-Cyclic GMP -| PDE3A/PDE3B
* PRKG2 -> SLC8A3/SLC8A2/SLC8A1; ATP1A4 group (ATP1A4, ATP1A2, ATP1A1, ATP1B2, ATP1B3, ATP1B1, ATP1B4, FXYD2); ATP2B2 group (ATP2B2, ATP2B4, ATP2B1, ATP2B3)
* PRKG2 -> PRKCE (indirect effect)
* PRKG2 -> KCNMA1 group (KCNMA1, KCNU1, KCNMB1, KCNMB2, KCNMB3, KCNMB4); RGS2; GTF2I/108528993 [TFII-I]; IRAG1; PLN; CREB1 group (CREB1, ATF2, ATF4, CREB3L3, CREB3L4, CREB3, CREB3L1, CREB3L2, CREB5, ATF6B); BAD; VASP; RAF1; PPP1CC group (phosphorylation)
* PRKG2 -| TRPC6; CACNA1C group (CACNA1C, CACNA1D, CACNA1S, 108521361 [CACNA1F]); PLCB2 group (phosphorylation)
* RGS2 -| GNAQ/GNA11 (indirect effect)
* KCNMA1 group -| CACNA1C group
* IRAG1 -| ITPR1/ITPR2/ITPR3
* PLN --- ATP2A3/ATP2A1/ATP2A2
* PRKCE -> KCNJ8
* RAF1 -> MAP2K1/MAP2K2 (phosphorylation)
* MAP2K1/MAP2K2 -> MAPK3/MAPK1 (phosphorylation)
* NPPB -> NPR1
* NPPC -> NPR2
* NPR2 -> 3',5'-Cyclic GMP
* ADCY1 group (ADCY1, ADCY2, ADCY3, ADCY4, ADCY5, ADCY6, ADCY7, ADCY8, ADCY9) -> 3',5'-Cyclic AMP
* Hydrogen peroxide -> PRKCE (indirect effect)
* PRKCE -| VDAC1 group (VDAC1, VDAC2, VDAC3, SLC25A4, SLC25A6, SLC25A31, PPIF, 108512004 [SLC25A4S], 108518758 [SLC25A4S], 108529787 [SLC25A4S], 108535888 [SLC25A4S])
* INS -> INSR
* INSR -> IRS1/IRS2/IRS4
* IRS1/IRS2/IRS4 -> PIK3CG/PIK3R5/PIK3R6
* PIK3CG/PIK3R5/PIK3R6 -> AKT3/AKT1/AKT2
* AKT3/AKT1/AKT2 -> NOS3 (phosphorylation)
* NOS3 -> Nitric oxide
* Nitric oxide -> GUCY1A2 group (GUCY1A2, GUCY1A1, GUCY1B1, 108527520 [GUCY1A], 108530715 [GUCY1B])
* GUCY1A2 group -> 3',5'-Cyclic GMP
* KNG1 -> BDKRB2
* BDKRB2 -> GNAI3/GNAI2/GNAI1
* GNAI3/GNAI2/GNAI1 -> PIK3CG/PIK3R5/PIK3R6
* Adenosine -> ADORA1/ADORA3
* ADORA1/ADORA3 -> GNAI3/GNAI2/GNAI1
* OPRD1 -> GNAI3/GNAI2/GNAI1
* ADRB1/ADRB2/ADRB3 -> GNAI3/GNAI2/GNAI1
* GNAI3/GNAI2/GNAI1 -> NOS3

Genes
* MYLK4 (108514260): myosin light chain kinase family member 4 isoform X1 [K00907; EC 2.7.11.18]
* MYLK (108517416): myosin light chain kinase, smooth muscle [K00907; EC 2.7.11.18]
* MYLK2 (108524142): myosin light chain kinase 2, skeletal/cardiac muscle [K00907; EC 2.7.11.18]
* MYLK3 (108534775): myosin light chain kinase 3 isoform X1 [K00907; EC 2.7.11.18]
* FXYD2 (108536391): sodium/potassium-transporting ATPase subunit gamma isoform X1 [K01538]
* ATP1A4 (108524039): sodium/potassium-transporting ATPase subunit alpha-4 isoform X1 [K01539; EC 7.2.2.13]
* ATP1A2 (108524041): sodium/potassium-transporting ATPase subunit alpha-2 [K01539; EC 7.2.2.13]
* ATP1A1 (108528132): sodium/potassium-transporting ATPase subunit alpha-1 [K01539; EC 7.2.2.13]
* ATP1B2 (108514361): sodium/potassium-transporting ATPase subunit beta-2 [K01540]
* ATP1B3 (108522426): sodium/potassium-transporting ATPase subunit beta-3 isoform X1 [K01540]
* ATP1B1 (108527281): sodium/potassium-transporting ATPase subunit beta-1 [K01540]
* ATP1B4 (108535342): protein ATP1B4 [K01540]
* BAD (108542734): bcl2-associated agonist of cell death isoform X1 [K02158]
* CALM2 (108512653): calmodulin [K02183]
* CALML4 (108514692): LOW QUALITY PROTEIN: calmodulin-like protein 4 [K02183]
* CALML3 (108529886): calmodulin-like protein 3 [K02183]
* CALML5 (108529898): calmodulin-like protein 5 [K02183]
* CALM3 (108531068): calmodulin isoform X1 [K02183]
* 108533995: calmodulin [K02183]
* CALM1 (108535906): calmodulin [K02183]
* CALML6 (108536001): calmodulin-like protein 6 isoform X1 [K02183]
* GTF2I (108513936): LOW QUALITY PROTEIN: general transcription factor II-I [K03121]
* 108528993: general transcription factor II-I-like [K03121]
* KNG1 (108530457): kininogen-1 isoform X1 [K03898]
* BDKRB2 (108519129): LOW QUALITY PROTEIN: B2 bradykinin receptor [K03916]
* ADRA1A (108537638): alpha-1A adrenergic receptor isoform X1 [K04135]
* ADRA1B (108537942): alpha-1B adrenergic receptor isoform X1 [K04136]
* ADRA1D (108533428): LOW QUALITY PROTEIN: alpha-1D adrenergic receptor [K04137]
* ADRA2A (108538806): LOW QUALITY PROTEIN: alpha-2A adrenergic receptor [K04138]
* ADRA2B (108520938): alpha-2B adrenergic receptor [K04139]
* 108525445: alpha-2C adrenergic receptor [K04140]
* ADRB1 (108542470): LOW QUALITY PROTEIN: beta-1 adrenergic receptor [K04141]
* ADRB2 (108532068): beta-2 adrenergic receptor [K04142]
* ADRB3 (108513564): LOW QUALITY PROTEIN: beta-3 adrenergic receptor [K04143]
* AGTR1 (108518305): type-1 angiotensin II receptor [K04166]
* EDNRA (108514049): endothelin-1 receptor isoform X1 [K04197]
* EDNRB (108529118): endothelin B receptor [K04198]
* OPRD1 (108530035): delta-type opioid receptor [K04213]
* ADORA1 (108514998): adenosine receptor A1 isoform X1 [K04265]
* ADORA3 (108528084): adenosine receptor A3 isoform X1 [K04268]
* GNA12 (108543875): guanine nucleotide-binding protein subunit alpha-12 isoform X1 [K04346]
* PPP3CB (108516875): serine/threonine-protein phosphatase 2B catalytic subunit beta isoform isoform X1 [K04348; EC 3.1.3.16]
* PPP3CC (108540785): serine/threonine-protein phosphatase 2B catalytic subunit gamma isoform isoform X1 [K04348; EC 3.1.3.16]
* 108542795: serine/threonine-protein phosphatase 2B catalytic subunit alpha isoform [K04348; EC 3.1.3.16]
* RAF1 (108517986): RAF proto-oncogene serine/threonine-protein kinase isoform X1 [K04366; EC 2.7.11.1]
* MAP2K1 (108514672): dual specificity mitogen-activated protein kinase kinase 1 [K04368; EC 2.7.12.2]
* MAP2K2 (108512087): dual specificity mitogen-activated protein kinase kinase 2 [K04369; EC 2.7.12.2]
* MAPK3 (108523695): mitogen-activated protein kinase 3 isoform X1 [K04371; EC 2.7.11.24]
* MAPK1 (108536070): mitogen-activated protein kinase 1 [K04371; EC 2.7.11.24]
* ATF4 (108520463): cyclic AMP-dependent transcription factor ATF-4 [K04374]
* SRF (108533472): serum response factor isoform X1 [K04378]
* NFATC1 (108525049): nuclear factor of activated T-cells, cytoplasmic 1 isoform X1 [K04446]
* ATF2 (108527163): LOW QUALITY PROTEIN: cyclic AMP-dependent transcription factor ATF-2 [K04450]
* MEF2C (108541059): myocyte-specific enhancer factor 2C isoform X1 [K04454]
* AKT3 (108512498): RAC-gamma serine/threonine-protein kinase [K04456; EC 2.7.11.1]
* AKT1 (108521880): LOW QUALITY PROTEIN: RAC-alpha serine/threonine-protein kinase [K04456; EC 2.7.11.1]
* AKT2 (108539069): RAC-beta serine/threonine-protein kinase isoform X1 [K04456; EC 2.7.11.1]
* RHOA (108526989): transforming protein RhoA [K04513]
* ROCK1 (108530562): LOW QUALITY PROTEIN: rho-associated protein kinase 1 [K04514; EC 2.7.11.39]
* INS (108539226): insulin isoform X1 [K04526]
* INSR (108534554): LOW QUALITY PROTEIN: insulin receptor [K04527; EC 2.7.10.1]
* GNAI3 (108519632): guanine nucleotide-binding protein G(k) subunit alpha [K04630]
* GNAI2 (108526962): guanine nucleotide-binding protein G(i) subunit alpha-2 isoform X1 [K04630]
* GNAI1 (108534866): LOW QUALITY PROTEIN: guanine nucleotide-binding protein G(i) subunit alpha-1 [K04630]
* GNAQ (108542641): guanine nucleotide-binding protein G(q) subunit alpha isoform X1 [K04634]
* GNA11 (108512657): guanine nucleotide-binding protein subunit alpha-11 [K04635]
* GNA13 (108517753): guanine nucleotide-binding protein subunit alpha-13 [K04639]
* CACNA1C (108522695): voltage-dependent L-type calcium channel subunit alpha-1C isoform X1 [K04850]
* CACNA1D (108515198): voltage-dependent L-type calcium channel subunit alpha-1D isoform X1 [K04851]
* 108521361: voltage-dependent L-type calcium channel subunit alpha-1F isoform X1 [K04853]
* CACNA1S (108545075): voltage-dependent L-type calcium channel subunit alpha-1S isoform X1 [K04857]
* KCNMA1 (108529255): calcium-activated potassium channel subunit alpha-1 isoform X1 [K04936]
* KCNMB1 (108513608): calcium-activated potassium channel subunit beta-1 [K04937]
* KCNMB2 (108532735): calcium-activated potassium channel subunit beta-2 [K04938]
* KCNMB3 (108532951): LOW QUALITY PROTEIN: calcium-activated potassium channel subunit beta-3 [K04939]
* KCNMB4 (108524796): calcium-activated potassium channel subunit beta-4 [K04941]
* CNGA1 (108521065): LOW QUALITY PROTEIN: cGMP-gated cation channel alpha-1 [K04948]
* CNGB1 (108533890): cyclic nucleotide-gated cation channel beta-1 [K04952]
* ITPR1 (108528737): inositol 1,4,5-trisphosphate receptor type 1 isoform X1 [K04958]
* ITPR2 (108523739): LOW QUALITY PROTEIN: inositol 1,4,5-trisphosphate receptor type 2 [K04959]
* ITPR3 (108516255): inositol 1,4,5-trisphosphate receptor type 3 [K04960]
* TRPC6 (108539706): LOW QUALITY PROTEIN: short transient receptor potential channel 6 [K04969]
* KCNJ8 (108539742): ATP-sensitive inward rectifier potassium channel 8 [K05001]
* KCNU1 (108513588): potassium channel subfamily U member 1 [K05274]
* SLC8A3 (108520278): sodium/calcium exchanger 3 isoform X1 [K05849]
* SLC8A2 (108540286): LOW QUALITY PROTEIN: sodium/calcium exchanger 2 [K05849]
* SLC8A1 (108542784): sodium/calcium exchanger 1 isoform X1 [K05849]
* ATP2B2 (108512290): plasma membrane calcium-transporting ATPase 2 isoform X1 [K05850; EC 7.2.2.10]
* ATP2B4 (108515001): plasma membrane calcium-transporting ATPase 4 isoform X1 [K05850; EC 7.2.2.10]
* ATP2B1 (108527219): LOW QUALITY PROTEIN: plasma membrane calcium-transporting ATPase 1 [K05850; EC 7.2.2.10]
* ATP2B3 (108535088): plasma membrane calcium-transporting ATPase 3 isoform X1 [K05850; EC 7.2.2.10]
* PLN (108544714): cardiac phospholamban [K05852]
* ATP2A3 (108520719): sarcoplasmic/endoplasmic reticulum calcium ATPase 3 isoform X1 [K05853; EC 7.2.2.10]
* ATP2A1 (108523688): sarcoplasmic/endoplasmic reticulum calcium ATPase 1 [K05853; EC 7.2.2.10]
* ATP2A2 (108534362): sarcoplasmic/endoplasmic reticulum calcium ATPase 2 [K05853; EC 7.2.2.10]
* PLCB2 (108526885): 1-phosphatidylinositol 4,5-bisphosphate phosphodiesterase beta-2 isoform X1 [K05858; EC 3.1.4.11]
* PLCB1 (108527553): 1-phosphatidylinositol 4,5-bisphosphate phosphodiesterase beta-1 [K05858; EC 3.1.4.11]
* PLCB4 (108527564): 1-phosphatidylinositol 4,5-bisphosphate phosphodiesterase beta-4 isoform X1 [K05858; EC 3.1.4.11]
* PLCB3 (108542252): 1-phosphatidylinositol 4,5-bisphosphate phosphodiesterase beta-3 [K05858; EC 3.1.4.11]
* VDAC1 (108529563): voltage-dependent anion-selective channel protein 1 isoform X1 [K05862]
* 108512004: ADP/ATP translocase 2 [K05863]
* SLC25A4 (108515615): ADP/ATP translocase 1 [K05863]
* 108518758: ADP/ATP translocase 2-like [K05863]
* SLC25A6 (108520942): ADP/ATP translocase 3 isoform X1 [K05863]
* 108529787: ADP/ATP translocase 3-like [K05863]
* 108535888: LOW QUALITY PROTEIN: calcium-binding mitochondrial carrier SAL1-like [K05863]
* SLC25A31 (108538574): ADP/ATP translocase 4 [K05863]
* CREB1 (108540349): cyclic AMP-responsive element-binding protein 1 isoform X1 [K05870]
* PPP3R2 (108537161): calcineurin subunit B type 2 [K06268]
* PPP1CC (108512265): serine/threonine-protein phosphatase PP1-gamma catalytic subunit isoform X1 [K06269; EC 3.1.3.16]
* PPP1CA (108518604): serine/threonine-protein phosphatase PP1-alpha catalytic subunit [K06269; EC 3.1.3.16]
* PPP1CB (108532746): serine/threonine-protein phosphatase PP1-beta catalytic subunit [K06269; EC 3.1.3.16]
* PPP1R12A (108528527): LOW QUALITY PROTEIN: protein phosphatase 1 regulatory subunit 12A [K06270]
* VASP (108531097): LOW QUALITY PROTEIN: vasodilator-stimulated phosphoprotein [K06274]
* IRS2 (108527055): insulin receptor substrate 2 [K07187]
* ADCY1 (108534793): adenylate cyclase type 1 isoform X1 [K08041; EC 4.6.1.1]
* ADCY2 (108536960): adenylate cyclase type 2 isoform X1 [K08042; EC 4.6.1.1]
* ADCY3 (108543021): adenylate cyclase type 3 isoform X1 [K08043; EC 4.6.1.1]
* ADCY4 (108540946): adenylate cyclase type 4 isoform X1 [K08044; EC 4.6.1.1]
* ADCY5 (108517430): LOW QUALITY PROTEIN: adenylate cyclase type 5 [K08045; EC 4.6.1.1]
* ADCY6 (108543933): adenylate cyclase type 6 [K08046; EC 4.6.1.1]
* ADCY7 (108522948): adenylate cyclase type 7 isoform X1 [K08047; EC 4.6.1.1]
* ADCY8 (108514094): adenylate cyclase type 8 [K08048; EC 4.6.1.1]
* ADCY9 (108538326): adenylate cyclase type 9 isoform X1 [K08049; EC 4.6.1.1]
* CREB5 (108535460): cyclic AMP-responsive element-binding protein 5 isoform X1 [K09047]
* CREB3L3 (108512141): cyclic AMP-responsive element-binding protein 3-like protein 3 isoform X1 [K09048]
* CREB3L4 (108518846): cyclic AMP-responsive element-binding protein 3-like protein 4 [K09048]
* CREB3 (108518996): LOW QUALITY PROTEIN: cyclic AMP-responsive element-binding protein 3 [K09048]
* CREB3L1 (108519245): cyclic AMP-responsive element-binding protein 3-like protein 1 [K09048]
* CREB3L2 (108542557): cyclic AMP-responsive element-binding protein 3-like protein 2 [K09048]
* ATF6B (108519898): cyclic AMP-dependent transcription factor ATF-6 beta isoform X1 [K09049]
* GATA4 (108536704): LOW QUALITY PROTEIN: transcription factor GATA-4 [K09183]
* MEF2A (108538670): myocyte-specific enhancer factor 2A isoform X1 [K09260]
* MEF2B (108515645): LOW QUALITY PROTEIN: myocyte-specific enhancer factor 2B-like [K09261]
* MEF2D (108515548): myocyte-specific enhancer factor 2D isoform X1 [K09262]
* PPIF (108524230): peptidyl-prolyl cis-trans isomerase F, mitochondrial [K09565; EC 5.2.1.8]
* GUCY1A2 (108513181): guanylate cyclase soluble subunit alpha-2 [K12318; EC 4.6.1.2]
* 108527520: guanylate cyclase soluble subunit alpha-2-like [K12318; EC 4.6.1.2]
* GUCY1A1 (108529026): guanylate cyclase soluble subunit alpha-3 isoform X1 [K12318; EC 4.6.1.2]
* GUCY1B1 (108529025): LOW QUALITY PROTEIN: guanylate cyclase soluble subunit beta-1 [K12319; EC 4.6.1.2]
* 108530715: LOW QUALITY PROTEIN: guanylate cyclase soluble subunit beta-2-like [K12319; EC 4.6.1.2]
* NPR1 (108518838): atrial natriuretic peptide receptor 1 isoform X1 [K12323; EC 4.6.1.2]
* NPR2 (108518991): atrial natriuretic peptide receptor 2 isoform X1 [K12324; EC 4.6.1.2]
* NPPA (108539363): LOW QUALITY PROTEIN: natriuretic peptides A [K12334]
* NPPB (108539333): natriuretic peptides B [K12335]
* NPPC (108538257): C-type natriuretic peptide [K12336]
* IRAG1 (108512623): protein MRVI1 isoform X1 [K12337]
* MYL9 (108523051): myosin regulatory light polypeptide 9 isoform X1 [K12755]
* NOS3 (108532525): nitric oxide synthase, endothelial [K13242; EC 1.14.13.39]
* PDE3B (108535503): cGMP-inhibited 3',5'-cyclic phosphodiesterase B [K13296; EC 3.1.4.17]
* PDE5A (108520038): cGMP-specific 3',5'-cyclic phosphodiesterase [K13762; EC 3.1.4.35]
* VDAC2 (108529513): voltage-dependent anion-selective channel protein 2 [K15040]
* VDAC3 (108540717): voltage-dependent anion-selective channel protein 3 isoform X1 [K15041]
* IRS1 (108538753): insulin receptor substrate 1 [K16172]
* NFATC2 (108539466): nuclear factor of activated T-cells, cytoplasmic 2 isoform X1 [K17332]
* NFATC3 (108515354): nuclear factor of activated T-cells, cytoplasmic 3 [K17333]
* NFATC4 (108540953): LOW QUALITY PROTEIN: nuclear factor of activated T-cells, cytoplasmic 4 [K17334]
* ROCK2 (108516461): rho-associated protein kinase 2 isoform X1 [K17388; EC 2.7.11.39]
* IRS4 (108541574): LOW QUALITY PROTEIN: insulin receptor substrate 4 [K17446]
* 108523551: myosin-7 [K17751]
* MYH6 (108523597): LOW QUALITY PROTEIN: myosin-6 [K17751]
* PRKCE (108522504): protein kinase C epsilon type isoform X1 [K18050; EC 2.7.11.13]
* RGS2 (108541875): regulator of G-protein signaling 2 [K18154]
* PDE2A (108543769): cGMP-dependent 3',5'-cyclic phosphodiesterase isoform X1 [K18283; EC 3.1.4.17]
* PDE3A (108539719): LOW QUALITY PROTEIN: cGMP-inhibited 3',5'-cyclic phosphodiesterase A [K19021; EC 3.1.4.17]
* PRKG2 (108543451): cGMP-dependent protein kinase 2 [K19477; EC 2.7.11.12]
* PIK3CG (108540484): phosphatidylinositol 4,5-bisphosphate 3-kinase catalytic subunit gamma isoform [K21289; EC 2.7.1.153]
* PIK3R5 (108513498): phosphoinositide 3-kinase regulatory subunit 5 isoform X1 [K21290]
* PIK3R6 (108513507): LOW QUALITY PROTEIN: phosphoinositide 3-kinase regulatory subunit 6 [K21290]
